Phosphatidylinositol signaling system in Yarrowia lipolytica CLIB122
Subsystem of eciYali (ecModels, model), a genome-scale metabolic model of Yarrowia lipolytica CLIB122. It holds 25 reactions and 8 genes.

1. PI 3-P phosphatase (y103128), EC 3.1.3.-
   H2O + 1-phosphatidyl-1D-myo-inositol 3-phosphate → phosphate + 1-phosphatidyl-1D-myo-inositol  (endoplasmic reticulum membrane)
   Genes: YALI0D05995g
   Note: Reaction included due to bidirectional BLAST with S. cerevisiae gene, collapsed lipid metabolism

2. PI 3-P phosphatase (y103136), EC 3.1.3.-
   H2O + 1-phosphatidyl-1D-myo-inositol 3-phosphate → phosphate + 1-phosphatidyl-1D-myo-inositol  (Golgi membrane)
   Genes: YALI0D05995g
   Note: Reaction included due to bidirectional BLAST with S. cerevisiae gene, collapsed lipid metabolism

3. PI 4-P phosphatase (y103168), EC 3.1.3.-
   H2O + 1-phosphatidyl-1D-myo-inositol 4-phosphate → phosphate + 1-phosphatidyl-1D-myo-inositol  (Golgi membrane)
   Genes: YALI0D05995g
   Note: Reaction included due to bidirectional BLAST with S. cerevisiae gene, collapsed lipid metabolism

4. PI 4,5-P2 phosphatase (y103208), EC 3.1.3.36
   H2O + 1-phosphatidyl-1D-myo-inositol 4,5-bisphosphate → phosphate + 1-phosphatidyl-1D-myo-inositol 4-phosphate  (endoplasmic reticulum membrane)
   Genes: YALI0F12177g
   Note: Reaction included due to bidirectional BLAST with S. cerevisiae gene, collapsed lipid metabolism

5. PI 4-P phosphatase (y103160), EC 3.1.3.-
   H2O + 1-phosphatidyl-1D-myo-inositol 4-phosphate → phosphate + 1-phosphatidyl-1D-myo-inositol  (endoplasmic reticulum membrane)
   Genes: YALI0D05995g
   Note: Reaction included due to bidirectional BLAST with S. cerevisiae gene, collapsed lipid metabolism

6. 4PP-IP5 pyrophosphorylation to 4,5-PP2-IP4 (No1) (y000074No1)
   4-diphospho-1D-myo-inositol pentakisphosphate + ATP + 2 H+ + 0.0092593 prot_Q6C1R8 → 4,5-bis(diphospho)-1D-myo-inositol tetrakisphosphate + ADP + H2O  (cytoplasm)
   Genes: YALI0F14025g

7. 5-diphosphoinositol-1,2,3,4,6-pentakisphosphate synthase (No1) (y000083No1)
   ATP + H+ + myo-inositol hexakisphosphate + 0.0092593 prot_Q6C1R8 → 5-diphospho-1D-myo-inositol pentakisphosphate + ADP  (cytoplasm)
   Genes: YALI0F14025g

8. 6PP-IP5 pyrophosphorylation to 5,6-PP2-IP4 (No1) (y000093No1)
   6-diphospho-1D-myo-inositol pentakisphosphate + ATP + 2 H+ + 0.0092593 prot_Q6C1R8 → 5,6-bis(diphospho)-1D-myo-inositol tetrakisphosphate + ADP + H2O  (cytoplasm)
   Genes: YALI0F14025g

9. diphosphoinositol-1,3,4,6-tetrakisphosphate synthase (No1) (y000358No1)
   ATP + 5 H+ + myo-inositol 1,3,4,5,6-pentakisphosphate + 2 phosphate + 0.0092593 prot_Q6C1R8 → 5,6-bis(diphospho)-1D-myo-inositol tetrakisphosphate + ADP + 2 H2O  (cytoplasm)
   Genes: YALI0F14025g

10. myo-inositol 1-phosphatase (No1) (y000757No1)
   1D-myo-inositol 1-phosphate + H2O + 0.0005787 prot_Q6CAB0 → myo-inositol + phosphate  (cytoplasm)
   Genes: YALI0D04378g

11. PI 4,5-P2 phospholipase C (No1) (y103082No1)
   H2O + 1-phosphatidyl-1D-myo-inositol 4,5-bisphosphate + 3.2023e-07 prot_Q6CD33 → H+ + 1D-myo-inositol 1,4,5-trisphosphate + diglyceride  (cytoplasm)
   Genes: YALI0C04180g

12. PI 4,5-P2 phospholipase C (No1) (y103090No1)
   H2O [nucleus] + 1-phosphatidyl-1D-myo-inositol 4,5-bisphosphate [nucleus] + 3.2023e-07 prot_Q6CD33 [cytoplasm] → 1D-myo-inositol 1,4,5-trisphosphate [nucleus] + H+ [nucleus] + diglyceride [nucleus]
   Genes: YALI0C04180g

13. inositol-1,4,5-triphosphate 6-kinase, nucleus (No1) (y000574No1)
   1D-myo-inositol 1,4,5-trisphosphate [nucleus] + ATP [nucleus] + H+ [nucleus] + 2.3125e-05 prot_Q6CF09 [cytoplasm] → 1D-myo-inositol 1,4,5,6-tetrakisphosphate [nucleus] + ADP [nucleus]
   Genes: YALI0B11286g

14. inositol-1,4,5,6- tetrakisphosphate 3-kinase, nucleus (No1) (y000573No1)
   1D-myo-inositol 1,4,5,6-tetrakisphosphate [nucleus] + ATP [nucleus] + H+ [nucleus] + 2.3125e-05 prot_Q6CF09 [cytoplasm] → ADP [nucleus] + myo-inositol 1,3,4,5,6-pentakisphosphate [nucleus]
   Genes: YALI0B11286g

15. inositol-1,3,4,5,6-pentakisphosphate 2-kinase (No1) (y000571No1)
   ATP [nucleus] + H+ [nucleus] + myo-inositol 1,3,4,5,6-pentakisphosphate [nucleus] + 0.00037844 prot_Q6C6Q7 [cytoplasm] → ADP [nucleus] + myo-inositol hexakisphosphate [nucleus]
   Genes: YALI0E07161g

16. inositol-1,4,5-trisphosphate 3-kinase, nucleus (No1) (y000575No1)
   1D-myo-inositol 1,4,5-trisphosphate [nucleus] + ATP [nucleus] + H+ [nucleus] + 2.3125e-05 prot_Q6CF09 [cytoplasm] → 1D-myo-inositol 1,3,4,5-tetrakisphosphate [nucleus] + ADP [nucleus]
   Genes: YALI0B11286g

17. inositol-1,3,4,5-triphosphate 6-kinase, nucleus (No1) (y000572No1)
   1D-myo-inositol 1,3,4,5-tetrakisphosphate [nucleus] + ATP [nucleus] + H+ [nucleus] + 2.3125e-05 prot_Q6CF09 [cytoplasm] → ADP [nucleus] + myo-inositol 1,3,4,5,6-pentakisphosphate [nucleus]
   Genes: YALI0B11286g

18. PI 3,5-P2 phosphatase (No1) (y103176No1)
   H2O [cell envelope] + 1-phosphatidyl-1D-myo-inositol 3,5-bisphosphate [cell envelope] + 2.5253e-05 prot_Q6CA28 [cytoplasm] → phosphate [cell envelope] + 1-phosphatidyl-1D-myo-inositol 3-phosphate [cell envelope]
   Genes: YALI0D06413g

19. PI 3-P phosphatase (No1) (y103112No1)
   H2O [cell envelope] + 1-phosphatidyl-1D-myo-inositol 3-phosphate [cell envelope] + 2.5253e-05 prot_Q6CA28 [cytoplasm] → phosphate [cell envelope] + 1-phosphatidyl-1D-myo-inositol [cell envelope]
   Genes: YALI0D06413g

20. PI 3,5-P2 phosphatase (No1) (y103184No1)
   H2O + 1-phosphatidyl-1D-myo-inositol 3,5-bisphosphate + 2.5253e-05 prot_Q6CA28 → phosphate + 1-phosphatidyl-1D-myo-inositol 3-phosphate  (cytoplasm)
   Genes: YALI0D06413g

21. PI 3-P phosphatase (No1) (y103120No1)
   H2O + 1-phosphatidyl-1D-myo-inositol 3-phosphate + 2.5253e-05 prot_Q6CA28 → phosphate + 1-phosphatidyl-1D-myo-inositol  (cytoplasm)
   Genes: YALI0D06413g

22. PI 4,5-P2 phosphatase (No1) (y103192No1)
   H2O [cell envelope] + 1-phosphatidyl-1D-myo-inositol 4,5-bisphosphate [cell envelope] + 2.5253e-05 prot_Q6CA28 [cytoplasm] → phosphate [cell envelope] + 1-phosphatidyl-1D-myo-inositol 4-phosphate [cell envelope]
   Genes: YALI0D06413g

23. PI 4-P phosphatase (No1) (y103144No1)
   H2O [cell envelope] + 1-phosphatidyl-1D-myo-inositol 4-phosphate [cell envelope] + 2.5253e-05 prot_Q6CA28 [cytoplasm] → phosphate [cell envelope] + 1-phosphatidyl-1D-myo-inositol [cell envelope]
   Genes: YALI0D06413g

24. PI 4,5-P2 phosphatase (No1) (y103200No1)
   H2O + 1-phosphatidyl-1D-myo-inositol 4,5-bisphosphate + 2.5253e-05 prot_Q6CA28 → phosphate + 1-phosphatidyl-1D-myo-inositol 4-phosphate  (cytoplasm)
   Genes: YALI0D06413g

25. PI 4-P phosphatase (No1) (y103152No1)
   H2O + 1-phosphatidyl-1D-myo-inositol 4-phosphate + 2.5253e-05 prot_Q6CA28 → phosphate + 1-phosphatidyl-1D-myo-inositol  (cytoplasm)
   Genes: YALI0D06413g